Ribosome - Abyssicoccus albus
KEGG pathway sbac03010
Organism: Abyssicoccus albus (Prokaryotes > Bacteria > Bacilli > Abyssicoccus)
Derived from the reference map by orthology, which does not show that the pathway is active here.
Class: Genetic Information Processing > Translation

[Genes]
BVH56_01660: 16S ribosomal RNA [K01977]
BVH56_02225: 16S ribosomal RNA [K01977]
BVH56_07585: 16S ribosomal RNA [K01977]
BVH56_08600: 16S ribosomal RNA [K01977]
BVH56_01665: 23S ribosomal RNA [K01980]
BVH56_02230: 23S ribosomal RNA [K01980]
BVH56_07580: 23S ribosomal RNA [K01980]
BVH56_08595: 23S ribosomal RNA [K01980]
rrf (BVH56_01670): 5S ribosomal RNA [K01985]
rrf (BVH56_02235): 5S ribosomal RNA [K01985]
rrf (BVH56_07575): 5S ribosomal RNA [K01985]
rrf (BVH56_08590): 5S ribosomal RNA [K01985]
BVH56_04030: 30S ribosomal protein S1 [K02945]
BVH56_04960: 30S ribosomal protein S2 [K02967]
BVH56_00595: 30S ribosomal protein S3 [K02982]
BVH56_05960: 30S ribosomal protein S4 [K02986]
BVH56_00650: 30S ribosomal protein S5 [K02988]
BVH56_08820: 30S ribosomal protein S6 [K02990]
BVH56_07935: 30S ribosomal protein S7 [K02992]
BVH56_00635: 30S ribosomal protein S8 [K02994]
BVH56_00750: 30S ribosomal protein S9 [K02996]
BVH56_00560: 30S ribosomal protein S10 [K02946]
BVH56_00690: 30S ribosomal protein S11 [K02948]
BVH56_07940: 30S ribosomal protein S12 [K02950]
BVH56_00685: 30S ribosomal protein S13 [K02952]
rpsN (BVH56_00630): 30S ribosomal protein S14 [K02954]
BVH56_04870: 30S ribosomal protein S15 [K02956]
BVH56_05045: 30S ribosomal protein S16 [K02959]
BVH56_00610: 30S ribosomal protein S17 [K02961]
BVH56_08810: 30S ribosomal protein S18 [K02963]
BVH56_00585: 30S ribosomal protein S19 [K02965]
BVH56_03455: 30S ribosomal protein S20 [K02968]
BVH56_03505: 30S ribosomal protein S21 [K02970]
BVH56_07970: 50S ribosomal protein L1 [K02863]
BVH56_00580: 50S ribosomal protein L2 [K02886]
BVH56_00565: 50S ribosomal protein L3 [K02906]
BVH56_00570: 50S ribosomal protein L4 [K02926]
BVH56_00625: 50S ribosomal protein L5 [K02931]
BVH56_00640: 50S ribosomal protein L6 [K02933]
BVH56_08930: 50S ribosomal protein L9 [K02939]
BVH56_07965: 50S ribosomal protein L10 [K02864]
BVH56_07975: 50S ribosomal protein L11 [K02867]
BVH56_07960: 50S ribosomal protein L7/L12 [K02935]
BVH56_00745: 50S ribosomal protein L13 [K02871]
BVH56_00615: 50S ribosomal protein L14 [K02874]
BVH56_00660: 50S ribosomal protein L15 [K02876]
BVH56_00600: 50S ribosomal protein L16 [K02878]
BVH56_00700: 50S ribosomal protein L17 [K02879]
BVH56_00645: 50S ribosomal protein L18 [K02881]
BVH56_05030: 50S ribosomal protein L19 [K02884]
BVH56_05785: 50S ribosomal protein L20 [K02887]
BVH56_03190: 50S ribosomal protein L21 [K02888]
BVH56_00590: 50S ribosomal protein L22 [K02890]
BVH56_00575: 50S ribosomal protein L23 [K02892]
BVH56_00620: 50S ribosomal protein L24 [K02895]
BVH56_08485: 50S ribosomal protein L25/general stress protein Ctc [K02897]
BVH56_03200: 50S ribosomal protein L27 [K02899]
BVH56_05120: 50S ribosomal protein L28 [K02902]
BVH56_00605: 50S ribosomal protein L29 [K02904]
BVH56_00655: 50S ribosomal protein L30 [K02907]
BVH56_01345: 50S ribosomal protein L31 [K02909]
BVH56_05350: 50S ribosomal protein L32 [K02911]
BVH56_07655: 50S ribosomal protein L33 [K02913]
BVH56_07990: 50S ribosomal protein L33 [K02913]
BVH56_08870: 50S ribosomal protein L34 [K02914]
BVH56_05790: 50S ribosomal protein L35 [K02916]
BVH56_00680: 50S ribosomal protein L36 [K02919]
